Taurine and hypotaurine metabolism in Mycoplasma leachii (strain DSM 21131 / NCTC 10133 / N29 / PG50)
Subsystem of Path2Models BMID000000141686, a genome-scale metabolic model of Mycoplasma leachii (strain DSM 21131 / NCTC 10133 / N29 / PG50). It holds 3 reactions and 6 genes.
The model assigns no subsystems; reactions are grouped by the KEGG pathway of their KEGG reaction, so a group may be only a fragment of its pathway. Arrows are two-way because the pipeline did not curate directions.

- H2O + L-alanine zwitterion + NAD(+) <=> H(+) + NADH(2-) + NH4(+) + pyruvate in the intracellular. L-Alanine:NAD+ oxidoreductase (deaminating) (EC 1.4.1.1), encoded by MSB_A0888 or MetaCyc_GC0N_882_MONOMER.
- CoA + acetyl phosphate(2-) <=> acetyl-CoA(4-) + phosphate in the intracellular. acetyl-CoA:phosphate acetyltransferase (EC 2.3.1.8), encoded by MSB_A0277 or MetaCyc_GC0N_275_MONOMER.
- acetyl phosphate(2-) + ADP <=> acetate + ATP in the intracellular. ATP:acetate phosphotransferase (EC 2.7.2.1, 2.7.2.15), encoded by MSB_A0278 or MetaCyc_GC0N_276_MONOMER.